Organism: Dyadobacter luteus. Proteins placed by automatic annotation (unreviewed entries).

Member: tRNA-guanosine(34) preQ1 transglycosylase (EC 2.4.2.29). Genes: tgt (DSL64_28390, A0A3D8Y2N4)
  7-aminomethyl-7-carbaguanine + guanosine(34) in tRNA = 7-aminomethyl-7-carbaguanosine(34) in tRNA + guanine [RHEA:24104]
Member: S-adenosylmethionine:tRNA ribosyltransferase-isomerase (EC 2.4.99.17). Genes: queA (DSL64_19220, A0A3D8YB00), queA (DSL64_08750, A0A3D8YD16)
  7-aminomethyl-7-carbaguanosine(34) in tRNA + S-adenosyl-L-methionine = epoxyqueuosine(34) in tRNA + adenine + L-methionine + 2 H(+) [RHEA:32155]
Member: epoxyqueuosine reductase (EC 1.17.99.6). Genes: queG (DSL64_28695, A0A3D8Y2B7)
  epoxyqueuosine(34) in tRNA + AH2 = queuosine(34) in tRNA + A + H2O [RHEA:32159]

Pathway: tRNA-queuosine biosynthesis (trna modification) in Dyadobacter luteus.
